Organism: Hyella patelloides LEGE 07179. Proteins placed by automatic annotation (unreviewed entries).

Member: glucose-1-phosphate adenylyltransferase (EC 2.7.7.27). Genes: glgC (H1P_1120010, A0A563VJX1)
  alpha-D-glucose 1-phosphate + ATP + H(+) = ADP-alpha-D-glucose + diphosphate [RHEA:12120]
Member: starch synthase (EC 2.4.1.21). Genes: glgA (H1P_210003, A0A563VQ78), glgA (H1P_2830011, A0A563VTK0), glgA (H1P_630024, A0A563W1W6)
  [(1->4)-alpha-D-glucosyl](n) + ADP-alpha-D-glucose = [(1->4)-alpha-D-glucosyl](n+1) + ADP + H(+) [RHEA:18189]
Other members. Genes: glgB (H1P_590018, A0A563W0Y1)

Pathway: glycogen biosynthesis (glycan biosynthesis) in Hyella patelloides LEGE 07179.
